# Lipid metabolism > lipid degradation > phospholipase activities

Organism: Gossypium hirsutum
Source: MapMan bin assignment (PLAZA 5.0)

Lipid metabolism > lipid degradation > phospholipase activities > phospholipase A1 activities (59):
Gohir.A11G110400, Gohir.D12G100100, Gohir.D11G027000, Gohir.D03G166800, Gohir.A09G113300, Gohir.D10G031800, Gohir.A08G058300, Gohir.A10G154300, Gohir.D12G216500, Gohir.D02G102700, Gohir.D10G031900, Gohir.D05G158900, Gohir.A02G013400, Gohir.A05G253700, Gohir.A11G096400, Gohir.A10G044400, Gohir.D10G193150, Gohir.A05G145800, Gohir.D12G114900, Gohir.A02G087700, Gohir.A12G213900, Gohir.D10G131000, Gohir.D02G014200, Gohir.A11G127500, Gohir.D10G045600,
Gohir.A10G186000, Gohir.A08G118900, Gohir.D08G058900, Gohir.A10G044300, Gohir.A05G156100, Gohir.A12G097200, Gohir.D10G045500, Gohir.A08G015800, Gohir.A12G097100, Gohir.D11G132900, Gohir.D08G139600, Gohir.D08G026050, Gohir.D11G101100, Gohir.D12G100000, Gohir.A08G166300, Gohir.D10G111700, Gohir.D08G067500, Gohir.D05G255660, Gohir.A08G048900, Gohir.A11G027800, Gohir.D05G255640, Gohir.D09G110000, Gohir.A12G111600, Gohir.A03G005700, Gohir.A10G031100,
Gohir.A05G156050, Gohir.A09G210700, Gohir.D09G204100, Gohir.A10G135600, Gohir.D05G158800, Gohir.D05G148200, Gohir.D08G185200, Gohir.D11G115500, Gohir.A10G031000

Lipid metabolism > lipid degradation > phospholipase activities > phospholipase A2 activities (55):
Gohir.A02G159933 Gohir.A03G077800 Gohir.A03G077900 Gohir.A05G001700 Gohir.A05G028500 Gohir.A05G113100 Gohir.A05G168700 Gohir.A05G200700 Gohir.A05G200800 Gohir.A05G200901 Gohir.A05G201000 Gohir.A05G201050 Gohir.A05G201100 Gohir.A05G412700 Gohir.A06G016650 Gohir.A06G016700 Gohir.A06G147300 Gohir.A08G186000 Gohir.A09G069300 Gohir.A09G069400 Gohir.A10G014100 Gohir.A10G206300 Gohir.A11G046400 Gohir.A11G122900 Gohir.A11G190900
Gohir.A12G004900 Gohir.A13G194000 Gohir.D02G092500 Gohir.D02G092600 Gohir.D03G020300 Gohir.D03G020600 Gohir.D04G003300 Gohir.D05G002000 Gohir.D05G030100 Gohir.D05G113600 Gohir.D05G171900 Gohir.D05G203900 Gohir.D05G204000 Gohir.D05G204100 Gohir.D05G204150 Gohir.D05G204200 Gohir.D06G014750 Gohir.D06G014800 Gohir.D06G153100 Gohir.D08G204100 Gohir.D09G069200 Gohir.D09G069300 Gohir.D10G014100 Gohir.D10G095700 Gohir.D10G214400
Gohir.D11G049800 Gohir.D11G128200 Gohir.D11G197700 Gohir.D12G004500 Gohir.D13G199800

Lipid metabolism > lipid degradation > phospholipase activities > phospholipase C activities (12):
- Gohir.A03G050900
- Gohir.A03G051000
- Gohir.A07G050500
- Gohir.A07G119600
- Gohir.A11G036600
- Gohir.A13G083200
- Gohir.D03G116700
- Gohir.D07G055000
- Gohir.D07G123800
- Gohir.D11G039900
- Gohir.D11G235600
- Gohir.D13G096400

Lipid metabolism > lipid degradation > phospholipase activities > phospholipase D activities (32):
Gohir.A01G033100, Gohir.A01G108800, Gohir.A02G051300, Gohir.A02G115700, Gohir.A02G174700, Gohir.A05G054200, Gohir.A05G255500, Gohir.A06G185800, Gohir.A07G027800, Gohir.A08G177600, Gohir.A10G074400, Gohir.A10G167300, Gohir.A11G084300, Gohir.A11G270400, Gohir.A12G058400, Gohir.A12G103150, Gohir.D01G023499, Gohir.D01G095200, Gohir.D02G056200, Gohir.D03G005200, Gohir.D05G056800, Gohir.D05G257000, Gohir.D06G192400, Gohir.D07G031900, Gohir.D08G196000,
Gohir.D10G076900, Gohir.D10G173400, Gohir.D11G088400, Gohir.D11G280550, Gohir.D12G026900, Gohir.D12G058300, Gohir.D12G106400

Identifier: 5.7.2
Parent bin: Lipid metabolism > lipid degradation
Child terms with annotated genes: Lipid metabolism > lipid degradation > phospholipase activities > phospholipase A1 activities (59); Lipid metabolism > lipid degradation > phospholipase activities > phospholipase A2 activities (55); Lipid metabolism > lipid degradation > phospholipase activities > phospholipase C activities (12); Lipid metabolism > lipid degradation > phospholipase activities > phospholipase D activities (32)
